A KEGG organism pathway
Organism: Chelatococcus daeguensis (Prokaryotes > Bacteria > Alphaproteobacteria > Chelatococcus)
Genes are placed on KEGG's reference pathway by orthology. The organism may not use every step.

## Reaction sequence 1 (genes listed for only part of it)
Step 1: Palmitoyl-CoA => trans-Hexadec-2-enoyl-CoA. Palmitoyl-CoA + FAD <=> trans-Hexadec-2-enoyl-CoA + FADH2 (R01279, EC 1.3.8.7). Catalysed by acyl-CoA dehydrogenase: BOQ54_19140.
Step 2: trans-Hexadec-2-enoyl-CoA <=> (S)-3-Hydroxyhexadecanoyl-CoA. (S)-3-Hydroxyhexadecanoyl-CoA <=> trans-Hexadec-2-enoyl-CoA + H2O (R04738, EC 4.2.1.17). Catalysed by enoyl-CoA hydratase: BOQ54_16800; 3-hydroxyacyl-CoA dehydrogenase / enoyl-CoA hydratase / 3-hydroxybutyryl-CoA epimerase: BOQ54_15840.
Step 3: (S)-3-Hydroxyhexadecanoyl-CoA <=> 3-Oxopalmitoyl-CoA. (S)-3-Hydroxyhexadecanoyl-CoA + NAD+ <=> 3-Oxopalmitoyl-CoA + NADH + H+ (R04737, EC 1.1.1.35). Catalysed by 3-hydroxyacyl-CoA dehydrogenase / enoyl-CoA hydratase / 3-hydroxybutyryl-CoA epimerase: BOQ54_15840.
Step 4: 3-Oxopalmitoyl-CoA <=> Tetradecanoyl-CoA + Acetyl-CoA. Reaction R03991. No gene is listed for this step.
Step 5: Tetradecanoyl-CoA => trans-Tetradec-2-enoyl-CoA. Tetradecanoyl-CoA + FAD <=> trans-Tetradec-2-enoyl-CoA + FADH2 (R03990, EC 1.3.8.7). Catalysed by acyl-CoA dehydrogenase: BOQ54_19140.
Step 6: trans-Tetradec-2-enoyl-CoA <=> (S)-3-Hydroxytetradecanoyl-CoA. (S)-3-Hydroxytetradecanoyl-CoA <=> trans-Tetradec-2-enoyl-CoA + H2O (R04740, EC 4.2.1.17). Catalysed by enoyl-CoA hydratase: BOQ54_16800; 3-hydroxyacyl-CoA dehydrogenase / enoyl-CoA hydratase / 3-hydroxybutyryl-CoA epimerase: BOQ54_15840.
Step 7: (S)-3-Hydroxytetradecanoyl-CoA <=> 3-Oxotetradecanoyl-CoA. (S)-3-Hydroxytetradecanoyl-CoA + NAD+ <=> 3-Oxotetradecanoyl-CoA + NADH (R04739, EC 1.1.1.35). Catalysed by 3-hydroxyacyl-CoA dehydrogenase / enoyl-CoA hydratase / 3-hydroxybutyryl-CoA epimerase: BOQ54_15840.
Step 8: 3-Oxotetradecanoyl-CoA <=> Lauroyl-CoA + Acetyl-CoA. Reaction R03858. No gene is listed for this step.
Step 9: Lauroyl-CoA => 2-trans-Dodecenoyl-CoA. Lauroyl-CoA + FAD <=> 2-trans-Dodecenoyl-CoA + FADH2 (R03857, EC 1.3.8.7). Catalysed by acyl-CoA dehydrogenase: BOQ54_19140.
Step 10: 2-trans-Dodecenoyl-CoA <=> (S)-3-Hydroxydodecanoyl-CoA. (S)-3-Hydroxydodecanoyl-CoA <=> 2-trans-Dodecenoyl-CoA + H2O (R04170, EC 4.2.1.17). Catalysed by enoyl-CoA hydratase: BOQ54_16800; 3-hydroxyacyl-CoA dehydrogenase / enoyl-CoA hydratase / 3-hydroxybutyryl-CoA epimerase: BOQ54_15840.
Step 11: (S)-3-Hydroxydodecanoyl-CoA <=> 3-Oxododecanoyl-CoA. (S)-3-Hydroxydodecanoyl-CoA + NAD+ <=> 3-Oxododecanoyl-CoA + NADH + H+ (R04741, EC 1.1.1.35). Catalysed by 3-hydroxyacyl-CoA dehydrogenase / enoyl-CoA hydratase / 3-hydroxybutyryl-CoA epimerase: BOQ54_15840.
Step 12: 3-Oxododecanoyl-CoA <=> Decanoyl-CoA + Acetyl-CoA. Reaction R04742. No gene is listed for this step.
Step 13: Decanoyl-CoA => trans-Dec-2-enoyl-CoA. Decanoyl-CoA + FAD <=> trans-Dec-2-enoyl-CoA + FADH2 (R04754, EC 1.3.8.7). Catalysed by acyl-CoA dehydrogenase: BOQ54_19140.
Step 14: trans-Dec-2-enoyl-CoA <=> (S)-Hydroxydecanoyl-CoA. (S)-Hydroxydecanoyl-CoA <=> trans-Dec-2-enoyl-CoA + H2O (R04744, EC 4.2.1.17). Catalysed by enoyl-CoA hydratase: BOQ54_16800; 3-hydroxyacyl-CoA dehydrogenase / enoyl-CoA hydratase / 3-hydroxybutyryl-CoA epimerase: BOQ54_15840.
Step 15: (S)-Hydroxydecanoyl-CoA <=> 3-Oxodecanoyl-CoA. Reaction R04743. No gene is listed for this step.
Step 16: 3-Oxodecanoyl-CoA <=> Octanoyl-CoA + Acetyl-CoA. Reaction R03778. No gene is listed for this step.
Step 17: Octanoyl-CoA => trans-Oct-2-enoyl-CoA. Octanoyl-CoA + FAD <=> trans-Oct-2-enoyl-CoA + FADH2 (R03777, EC 1.3.8.7). Catalysed by acyl-CoA dehydrogenase: BOQ54_19140.
Step 18: trans-Oct-2-enoyl-CoA <=> (S)-3-Hydroxyoctanoyl-CoA. (S)-3-Hydroxyoctanoyl-CoA <=> trans-Oct-2-enoyl-CoA + H2O (R04746, EC 4.2.1.17). Catalysed by enoyl-CoA hydratase: BOQ54_16800; 3-hydroxyacyl-CoA dehydrogenase / enoyl-CoA hydratase / 3-hydroxybutyryl-CoA epimerase: BOQ54_15840.
Step 19: (S)-3-Hydroxyoctanoyl-CoA <=> 3-Oxooctanoyl-CoA. (S)-3-Hydroxyoctanoyl-CoA + NAD+ <=> 3-Oxooctanoyl-CoA + NADH + H+ (R04745, EC 1.1.1.35). Catalysed by 3-hydroxyacyl-CoA dehydrogenase / enoyl-CoA hydratase / 3-hydroxybutyryl-CoA epimerase: BOQ54_15840.
Step 20: 3-Oxooctanoyl-CoA <=> Hexanoyl-CoA + Acetyl-CoA. Reaction R04747. No gene is listed for this step.
Step 21: Hexanoyl-CoA => trans-Hex-2-enoyl-CoA. Hexanoyl-CoA + FAD <=> trans-Hex-2-enoyl-CoA + FADH2 (R04751, EC 1.3.8.7). Catalysed by acyl-CoA dehydrogenase: BOQ54_19140.
Step 22: trans-Hex-2-enoyl-CoA <=> (S)-Hydroxyhexanoyl-CoA. (S)-Hydroxyhexanoyl-CoA <=> trans-Hex-2-enoyl-CoA + H2O (R04749, EC 4.2.1.17). Catalysed by enoyl-CoA hydratase: BOQ54_16800; 3-hydroxyacyl-CoA dehydrogenase / enoyl-CoA hydratase / 3-hydroxybutyryl-CoA epimerase: BOQ54_15840.
Step 23: (S)-Hydroxyhexanoyl-CoA <=> 3-Oxohexanoyl-CoA. (S)-Hydroxyhexanoyl-CoA + NAD+ <=> 3-Oxohexanoyl-CoA + NADH + H+ (R04748, EC 1.1.1.35). Catalysed by 3-hydroxyacyl-CoA dehydrogenase / enoyl-CoA hydratase / 3-hydroxybutyryl-CoA epimerase: BOQ54_15840.
Step 24: 3-Oxohexanoyl-CoA <=> Butanoyl-CoA + Acetyl-CoA. Acetyl-CoA + Butanoyl-CoA <=> CoA + 3-Oxohexanoyl-CoA (R01177, EC 2.3.1.9). Catalysed by acetyl-CoA C-acetyltransferase: BOQ54_02355, BOQ54_02480, BOQ54_15845.
Step 25: Butanoyl-CoA => Crotonoyl-CoA. Butanoyl-CoA + FAD <=> FADH2 + Crotonoyl-CoA (R01175, EC 1.3.8.7). Catalysed by acyl-CoA dehydrogenase: BOQ54_19140.
Step 26: Crotonoyl-CoA <=> (S)-3-Hydroxybutanoyl-CoA. (S)-3-Hydroxybutanoyl-CoA <=> Crotonoyl-CoA + H2O (R03026, EC 4.2.1.17). Catalysed by enoyl-CoA hydratase: BOQ54_16800; 3-hydroxyacyl-CoA dehydrogenase / enoyl-CoA hydratase / 3-hydroxybutyryl-CoA epimerase: BOQ54_15840.
Step 27: (S)-3-Hydroxybutanoyl-CoA <=> Acetoacetyl-CoA. (S)-3-Hydroxybutanoyl-CoA + NAD+ <=> Acetoacetyl-CoA + NADH + H+ (R01975, EC 1.1.1.35). Catalysed by 3-hydroxyacyl-CoA dehydrogenase / enoyl-CoA hydratase / 3-hydroxybutyryl-CoA epimerase: BOQ54_15840.
Step 28: Acetoacetyl-CoA <=> Acetyl-CoA. 2 Acetyl-CoA <=> CoA + Acetoacetyl-CoA (R00238, EC 2.3.1.9). Catalysed by acetyl-CoA C-acetyltransferase: BOQ54_02355, BOQ54_02480, BOQ54_15845.

## Further reactions
* Hexadecanoic acid <=> Palmitoyl-CoA. ATP + Hexadecanoic acid + CoA <=> AMP + Palmitoyl-CoA + Diphosphate (R01280, EC 6.2.1.3). Catalysed by long-chain-fatty-acid---CoA ligase: BOQ54_13035, BOQ54_05225, BOQ54_14205.
* (S)-3-Hydroxybutanoyl-CoA <=> (R)-3-Hydroxybutanoyl-CoA (R03276, EC 5.1.2.3). Catalysed by 3-hydroxyacyl-CoA dehydrogenase / enoyl-CoA hydratase / 3-hydroxybutyryl-CoA epimerase: BOQ54_15840.
* Glutaryl-CoA => Crotonoyl-CoA. Glutaryl-CoA + FAD <=> FADH2 + Crotonoyl-CoA + CO2 (R02487, EC 1.3.8.6). Catalysed by glutaryl-CoA dehydrogenase: BOQ54_01215.
* Primary alcohol <=> Aldehyde. Primary alcohol + NAD+ <=> Aldehyde + NADH + H+ (R00623, EC 1.1.1.1). Catalysed by S-(hydroxymethyl)glutathione dehydrogenase / alcohol dehydrogenase: BOQ54_19045; alcohol dehydrogenase, propanol-preferring: BOQ54_08710.
* Aldehyde <=> Fatty acid. Aldehyde + NAD+ + H2O <=> Fatty acid + NADH + H+ (R00631, EC 1.2.1.3). Catalysed by aldehyde dehydrogenase (NAD+): BOQ54_17645, BOQ54_10980, BOQ54_17310.

This pathway is Fatty acid degradation - Chelatococcus daeguensis.
KEGG pathway cdq00071
Class: Metabolism > Lipid metabolism

## Modules complete in this genome
* beta-Oxidation, acyl-CoA synthesis (M00086)
